EIF5A hypusination in Capsaspora owczarzaki ATCC 30864

Class: Protein modification. Proteins placed by automatic annotation (unreviewed entries).

Member: deoxyhypusine monooxygenase (EC 1.14.99.29). Genes: CAOG_002476 (A0A0D2X1S6)
  [eIF5A protein]-deoxyhypusine + AH2 + O2 = [eIF5A protein]-hypusine + A + H2O [RHEA:14101]
